Menaquinone biosynthesis in Actinomarinicola tropica SCSIO 58843

Genome GCF_009650215.1 (Actinomycetota); 8 of 12 orthologous groups present.

- MenF, Isochorismate synthase (COG1169; EC 5.4.4.2): GH723_RS10665 (WP_195210243.1, 415 aa)
  chorismate = isochorismate
- MenD, 2-succinyl-5-enolpyruvyl-6-hydroxy-3-cyclohexene-1-carboxylate synthase (COG1165; EC 2.2.1.9): GH723_RS10670 (WP_153759629.1, 585 aa)
  isochorismate + 2-oxoglutarate + H(+) = 5-enolpyruvoyl-6-hydroxy-2-succinyl-cyclohex-3-ene-1-carboxylate + CO2
- MenH, 2-succinyl-6-hydroxy-2,4-cyclohexadiene-1-carboxylate synthase (COG0596; EC 4.2.99.20): GH723_RS02085 (WP_153758098.1, 291 aa), GH723_RS02120 (WP_153758104.1, 295 aa), GH723_RS02310 (WP_195210472.1, 226 aa), GH723_RS02435 (WP_153758157.1, 261 aa), GH723_RS02440 (WP_153758158.1, 288 aa), GH723_RS03265 (WP_153758304.1, 302 aa), GH723_RS03585 (WP_153758361.1, 578 aa), GH723_RS03845 (WP_153758406.1, 272 aa), GH723_RS03855 (WP_153758408.1, 239 aa), GH723_RS03980 (WP_153758431.1, 302 aa), GH723_RS04505 (WP_195210523.1, 290 aa), GH723_RS04595 (WP_153758548.1, 243 aa), GH723_RS05980 (WP_267471363.1, 250 aa), GH723_RS06490 (WP_153758894.1, 484 aa), GH723_RS07980 (WP_229023175.1, 295 aa), GH723_RS08445 (WP_229023217.1, 268 aa), GH723_RS09080 (WP_153759341.1, 399 aa), GH723_RS09275 (WP_153759376.1, 306 aa), GH723_RS09520 (WP_153759423.1, 288 aa), GH723_RS09640 (WP_153759446.1, 268 aa), GH723_RS09755 (WP_229022759.1, 254 aa), GH723_RS10675 (WP_153759630.1, 252 aa), GH723_RS12915 (WP_153760031.1, 291 aa), GH723_RS16725 (WP_153760714.1, 220 aa), GH723_RS16730 (WP_153760715.1, 304 aa), GH723_RS17290 (WP_153760813.1, 300 aa), GH723_RS17865 (WP_153760915.1, 283 aa), GH723_RS18020 (WP_153760943.1, 304 aa), GH723_RS18215 (WP_153760979.1, 259 aa)
  5-enolpyruvoyl-6-hydroxy-2-succinyl-cyclohex-3-ene-1-carboxylate = (1R,6R)-6-hydroxy-2-succinyl-cyclohexa-2,4-diene-1-carboxylate + pyruvate
- MenE/FadK, O-succinylbenzoic acid-CoA ligase (COG0318; EC 6.2.1.26): GH723_RS00930 (WP_195210445.1, 482 aa), GH723_RS02225 (WP_153758121.1, 520 aa), GH723_RS02270 (WP_153758129.1, 531 aa), GH723_RS02275 (WP_153758130.1, 514 aa), GH723_RS02360 (WP_153758145.1, 163 aa), GH723_RS02375 (WP_195210475.1, 289 aa), GH723_RS02405 (WP_153758153.1, 542 aa), GH723_RS04750 (WP_153758573.1, 515 aa), GH723_RS04945 (WP_229023073.1, 561 aa), GH723_RS06385 (WP_153758873.1, 1872 aa), GH723_RS06390 (WP_229023121.1, 2925 aa), GH723_RS06495 (WP_153758895.1, 538 aa), GH723_RS07125 (WP_153759007.1, 542 aa), GH723_RS07510 (WP_153759075.1, 558 aa), GH723_RS07850 (WP_153759134.1, 497 aa), GH723_RS09655 (WP_153759449.1, 518 aa), GH723_RS09705 (WP_153759456.1, 547 aa), GH723_RS10080 (WP_153759522.1, 496 aa), GH723_RS10650 (WP_195210242.1, 531 aa), GH723_RS10685 (WP_229022775.1, 374 aa), GH723_RS11565 (WP_153759789.1, 547 aa), GH723_RS13065 (WP_153760059.1, 511 aa), GH723_RS14520 (WP_229022849.1, 534 aa), GH723_RS15195 (WP_153760439.1, 499 aa), GH723_RS15305 (WP_153760458.1, 484 aa), GH723_RS15315 (WP_229022873.1, 555 aa), GH723_RS17870 (WP_153760916.1, 578 aa), GH723_RS18390 (WP_195210476.1, 80 aa), GH723_RS18990 (WP_195210474.1, 175 aa)
  2-succinylbenzoate + ATP + CoA = 2-succinylbenzoyl-CoA + AMP + diphosphate
- MenB, 1,4-dihydroxy-2-naphthoyl-CoA synthase (COG0447; EC 4.1.3.36): GH723_RS11755 (WP_153759822.1, 297 aa)
  2-succinylbenzoyl-CoA + H(+) = 1,4-dihydroxy-2-naphthoyl-CoA + H2O
- MenA, 1,4-dihydroxy-2-naphthoate polyprenyltransferase (COG1575; EC 2.5.1.74): GH723_RS10680 (WP_229022774.1, 290 aa)
  an all-trans-polyprenyl diphosphate + 1,4-dihydroxy-2-naphthoate + H(+) = a 2-demethylmenaquinol + CO2 + diphosphate
- Add, 6-amino-6-deoxyfutalosine deaminase (COG1816; EC 3.5.4.40): GH723_RS13595 (WP_153760154.1, 358 aa)
  6-amino-6-deoxyfutalosine + H2O + H(+) = futalosine + NH4(+)
- MtnN, Futalosine hydrolase (COG0775; EC 3.2.2.26): GH723_RS12885 (WP_229022822.1, 393 aa), GH723_RS16435 (WP_153760663.1, 180 aa)
  futalosine + H2O = dehypoxanthine futalosine + hypoxanthine
Not found in this genome: MenC (COG1441), FadM (COG0824), MqnA (COG1427), MqnD (COG2107)
